A KEGG organism pathway
Organism: Pseudomonas frederiksbergensis (Prokaryotes > Bacteria > other Gammaproteobacteria > Pseudomonas)
Projected from a reference pathway through KEGG orthologs, so not all of it need apply to this organism.

[Reaction sequence 1 (genes listed for only part of it)]
1) GTP => Formamidopyrimidine nucleoside triphosphate. GTP + H2O <=> Formamidopyrimidine nucleoside triphosphate (R00428, EC 3.5.4.16). Catalysed by GTP cyclohydrolase IA: PFAS1_01570, PFAS1_06675; GTP cyclohydrolase IB: PFAS1_11345.
2) Formamidopyrimidine nucleoside triphosphate => 2,5-Diaminopyrimidine nucleoside triphosphate. Formamidopyrimidine nucleoside triphosphate + H2O <=> 2,5-Diaminopyrimidine nucleoside triphosphate + Formate (R05046, EC 3.5.4.16). Catalysed by GTP cyclohydrolase IA: PFAS1_01570, PFAS1_06675; GTP cyclohydrolase IB: PFAS1_11345.
3) 2,5-Diaminopyrimidine nucleoside triphosphate <=> 2,5-Diamino-6-(5'-triphosphoryl-3',4'-trihydroxy-2'-oxopentyl)-amino-4-oxopyrimidine (R05048, EC 3.5.4.16). Catalysed by GTP cyclohydrolase IA: PFAS1_01570, PFAS1_06675; GTP cyclohydrolase IB: PFAS1_11345.
4) 2,5-Diamino-6-(5'-triphosphoryl-3',4'-trihydroxy-2'-oxopentyl)-amino-4-oxopyrimidine => 7,8-Dihydroneopterin 3'-triphosphate. 7,8-Dihydroneopterin 3'-triphosphate + H2O <=> 2,5-Diamino-6-(5'-triphosphoryl-3',4'-trihydroxy-2'-oxopentyl)-amino-4-oxopyrimidine (R04639, EC 3.5.4.16). Catalysed by GTP cyclohydrolase IA: PFAS1_01570, PFAS1_06675; GTP cyclohydrolase IB: PFAS1_11345.
5) 7,8-Dihydroneopterin 3'-triphosphate => Dihydroneopterin phosphate. Reaction R04638. No gene is listed for this step.
6) Dihydroneopterin phosphate => 7,8-Dihydroneopterin. Reaction R04621. No gene is listed for this step.
* Alternative to steps 5-6: 7,8-Dihydroneopterin 3'-triphosphate => 7,8-Dihydroneopterin. 7,8-Dihydroneopterin 3'-triphosphate + 3 H2O <=> 7,8-Dihydroneopterin + 3 Orthophosphate (R04620, EC 3.1.3.1). Catalysed by alkaline phosphatase D: PFAS1_07200, PFAS1_08845.
7) 7,8-Dihydroneopterin => 6-(Hydroxymethyl)-7,8-dihydropterin. 7,8-Dihydroneopterin <=> Glycolaldehyde + 6-(Hydroxymethyl)-7,8-dihydropterin (R03504, EC 4.1.2.25). Catalysed by 7,8-dihydroneopterin aldolase/epimerase/oxygenase: PFAS1_13930.
8) 6-(Hydroxymethyl)-7,8-dihydropterin => 6-Hydroxymethyl-7,8-dihydropterin diphosphate. ATP + 6-(Hydroxymethyl)-7,8-dihydropterin <=> AMP + 6-Hydroxymethyl-7,8-dihydropterin diphosphate (R03503, EC 2.7.6.3). Catalysed by 2-amino-4-hydroxy-6-hydroxymethyldihydropteridine diphosphokinase: PFAS1_13935, PFAS1_15745.
9) From the product of step 7: 6-(Hydroxymethyl)-7,8-dihydropterin => Dihydropteroate. 6-(Hydroxymethyl)-7,8-dihydropterin + 4-Aminobenzoate <=> Dihydropteroate + H2O (R03066, EC 2.5.1.15). Catalysed by dihydropteroate synthase: PFAS1_07335.
10) From the product of step 8: 6-Hydroxymethyl-7,8-dihydropterin diphosphate => Dihydropteroate. 6-Hydroxymethyl-7,8-dihydropterin diphosphate + 4-Aminobenzoate <=> Diphosphate + Dihydropteroate (R03067, EC 2.5.1.15). Catalysed by dihydropteroate synthase: PFAS1_07335.
11) Dihydropteroate => Dihydrofolate. ATP + Dihydropteroate + L-Glutamate <=> ADP + Orthophosphate + Dihydrofolate (R02237, EC 6.3.2.12, 6.3.2.17). Catalysed by dihydrofolate synthase / folylpolyglutamate synthase: PFAS1_21345.
12) Dihydrofolate <=> Tetrahydrofolate. Tetrahydrofolate + NAD+ <=> Dihydrofolate + NADH + H+ (R00936, EC 1.5.1.3). Catalysed by dihydrofolate reductase: PFAS1_12850; dihydromonapterin reductase / dihydrofolate reductase: PFAS1_06670. Alternatively: Tetrahydrofolate + NADP+ <=> Dihydrofolate + NADPH + H+ (R00939, EC 1.5.1.3). Catalysed by dihydrofolate reductase: PFAS1_12850; dihydromonapterin reductase / dihydrofolate reductase: PFAS1_06670.

[Reaction sequence 2]
1) GTP => Formamidopyrimidine nucleoside triphosphate. Reaction R00428 (PFAS1_01570, PFAS1_06675, PFAS1_11345), as in step 1 of reaction sequence 1.
2) Formamidopyrimidine nucleoside triphosphate => 2,5-Diaminopyrimidine nucleoside triphosphate. Reaction R05046 (PFAS1_01570, PFAS1_06675, PFAS1_11345), as in step 2 of reaction sequence 1.
3) 2,5-Diaminopyrimidine nucleoside triphosphate => 2,5-Diamino-6-(5'-triphosphoryl-3',4'-trihydroxy-2'-oxopentyl)-amino-4-oxopyrimidine. Reaction R05048 (PFAS1_01570, PFAS1_06675, PFAS1_11345), as in step 3 of reaction sequence 1.
4) 2,5-Diamino-6-(5'-triphosphoryl-3',4'-trihydroxy-2'-oxopentyl)-amino-4-oxopyrimidine => 7,8-Dihydroneopterin 3'-triphosphate. Reaction R04639 (PFAS1_01570, PFAS1_06675, PFAS1_11345), as in step 4 of reaction sequence 1.
5) 7,8-Dihydroneopterin 3'-triphosphate => 6-Carboxy-5,6,7,8-tetrahydropterin. 7,8-Dihydroneopterin 3'-triphosphate + H2O <=> 6-Carboxy-5,6,7,8-tetrahydropterin + Acetaldehyde + Triphosphate (R09959, EC 4.1.2.50). Catalysed by 6-pyruvoyltetrahydropterin/6-carboxytetrahydropterin synthase: PFAS1_02470.
6) 6-Carboxy-5,6,7,8-tetrahydropterin => 7-Carboxy-7-carbaguanine. 6-Carboxy-5,6,7,8-tetrahydropterin <=> 7-Carboxy-7-carbaguanine + Ammonia (R10002, EC 4.3.99.3). Catalysed by 7-carboxy-7-deazaguanine synthase: PFAS1_04920.
7) 7-Carboxy-7-carbaguanine => 7-Cyano-7-carbaguanine. 2 ATP + Ammonia + 7-Carboxy-7-carbaguanine <=> 2 AMP + 2 Diphosphate + 7-Cyano-7-carbaguanine (R09978, EC 6.3.4.20). Catalysed by 7-cyano-7-deazaguanine synthase: PFAS1_02540, PFAS1_04915.
8) 7-Cyano-7-carbaguanine => 7-Aminomethyl-7-carbaguanine. 7-Aminomethyl-7-carbaguanine + 2 NADP+ <=> 7-Cyano-7-carbaguanine + 2 NADPH + 2 H+ (R07605, EC 1.7.1.13). Catalysed by 7-cyano-7-deazaguanine reductase: PFAS1_21075.

[Reaction sequence 3]
1) GTP => (8S)-3',8-Cyclo-7,8-dihydroguanosine 5'-triphosphate. GTP + S-Adenosyl-L-methionine + Reduced acceptor <=> (8S)-3',8-Cyclo-7,8-dihydroguanosine 5'-triphosphate + 5'-Deoxyadenosine + L-Methionine + Acceptor (R09394, EC 4.1.99.22). Catalysed by GTP 3',8-cyclase: PFAS1_03535, PFAS1_25055, PFAS1_28240.
2) (8S)-3',8-Cyclo-7,8-dihydroguanosine 5'-triphosphate => Precursor Z. (8S)-3',8-Cyclo-7,8-dihydroguanosine 5'-triphosphate + H2O <=> Precursor Z + Diphosphate (R11372, EC 4.6.1.17). Catalysed by cyclic pyranopterin monophosphate synthase: PFAS1_06310.
3) Precursor Z => Molybdopterin. Precursor Z + 2 Thiocarboxy-[sulfur-carrier protein] <=> Molybdopterin + 2 Sulfur-carrier protein (R09395, EC 2.8.1.12). Catalysed by molybdopterin synthase catalytic subunit: PFAS1_06300.
4) Molybdopterin => Adenylated molybdopterin. ATP + Molybdopterin <=> Diphosphate + Adenylated molybdopterin (R09726, EC 2.7.7.75). Catalysed by molybdopterin adenylyltransferase: PFAS1_02995, PFAS1_27645.
5) Adenylated molybdopterin => Molybdoenzyme molybdenum cofactor. Adenylated molybdopterin + Molybdate <=> Molybdoenzyme molybdenum cofactor + AMP + H2O (R09735, EC 2.10.1.1). Catalysed by molybdopterin molybdotransferase: PFAS1_02990, PFAS1_27640.

[Further reactions]
* GTP => 2,5-Diamino-6-(5-phospho-D-ribosylamino)pyrimidin-4(3H)-one. GTP + 4 H2O <=> Formate + 2,5-Diamino-6-(5-phospho-D-ribosylamino)pyrimidin-4(3H)-one + 2 Orthophosphate (R00425, EC 3.5.4.25). Catalysed by GTP cyclohydrolase II: PFAS1_14670; 3,4-dihydroxy 2-butanone 4-phosphate synthase / GTP cyclohydrolase II: PFAS1_14645, PFAS1_24445.
* 7,8-Dihydroneopterin 3'-triphosphate => 6-Pyruvoyltetrahydropterin. 7,8-Dihydroneopterin 3'-triphosphate <=> 6-Pyruvoyltetrahydropterin + Triphosphate (R04286, EC 4.2.3.12). Catalysed by 6-pyruvoyltetrahydropterin/6-carboxytetrahydropterin synthase: PFAS1_02470.
* 7,8-Dihydroneopterin 3'-triphosphate <=> 7,8-Dihydromonapterin 3'-triphosphate (R11082, EC 5.1.99.7). Catalysed by D-erythro-7,8-dihydroneopterin triphosphate epimerase: PFAS1_06680.
* 7,8-Dihydroneopterin => 7,8-Dihydroxanthopterin. 7,8-Dihydroneopterin + Oxygen <=> 7,8-Dihydroxanthopterin + Formate + Glycolaldehyde (R11037, EC 1.13.11.81). Catalysed by 7,8-dihydroneopterin aldolase/epimerase/oxygenase: PFAS1_13930.
* 7,8-Dihydroneopterin <=> 7,8-Dihydromonapterin (R11073, EC 5.1.99.8). Catalysed by 7,8-dihydroneopterin aldolase/epimerase/oxygenase: PFAS1_13930.
* 7,8-Dihydromonapterin => 5,6,7,8-Tetrahydromonapterin. 5,6,7,8-Tetrahydromonapterin + NADP+ <=> 7,8-Dihydromonapterin + NADPH + H+ (R11019, EC 1.5.1.50). Catalysed by dihydromonapterin reductase / dihydrofolate reductase: PFAS1_06670.
* Dihydrofolate <=> Folate. Dihydrofolate + NAD+ <=> Folate + NADH + H+ (R02235, EC 1.5.1.3). Catalysed by dihydrofolate reductase: PFAS1_12850.
* Folate => Tetrahydrofolate. Tetrahydrofolate + 2 NAD+ <=> Folate + 2 NADH + 2 H+ (R00937, EC 1.5.1.3). Catalysed by dihydrofolate reductase: PFAS1_12850.
* Tetrahydrofolate <=> THF-L-glutamate. ATP + Tetrahydrofolate + L-Glutamate <=> ADP + Orthophosphate + THF-L-glutamate (R00942, EC 6.3.2.17). Catalysed by dihydrofolate synthase / folylpolyglutamate synthase: PFAS1_21345.
* Folate => Tetrahydrofolate. Tetrahydrofolate + 2 NADP+ <=> Folate + 2 NADPH + 2 H+ (R00940, EC 1.5.1.3). Catalysed by dihydrofolate reductase: PFAS1_12850.
* Dihydrofolate <=> Folate. Dihydrofolate + NADP+ <=> Folate + NADPH + H+ (R02236, EC 1.5.1.3). Catalysed by dihydrofolate reductase: PFAS1_12850.
* Tetrahydrobiopterin => 4a-Hydroxytetrahydrobiopterin. L-Phenylalanine + Tetrahydrobiopterin + Oxygen <=> L-Tyrosine + 4a-Hydroxytetrahydrobiopterin (R07211, EC 1.14.16.1). Catalysed by phenylalanine-4-hydroxylase: PFAS1_19120.
* 4a-Hydroxytetrahydrobiopterin => Dihydrobiopterin. 4a-Hydroxytetrahydrobiopterin <=> Dihydrobiopterin + H2O (R04734, EC 4.2.1.96). Catalysed by 4a-hydroxytetrahydrobiopterin dehydratase: PFAS1_19115.
* 7,8-Dihydrobiopterin => Tetrahydrobiopterin. Tetrahydrobiopterin + NADP+ <=> 7,8-Dihydrobiopterin + NADPH + H+ (R11765, EC 1.5.1.3). Catalysed by dihydrofolate reductase: PFAS1_12850.
* Molybdoenzyme molybdenum cofactor => Guanylyl molybdenum cofactor. Molybdoenzyme molybdenum cofactor + GTP <=> Guanylyl molybdenum cofactor + Diphosphate (R11581, EC 2.7.7.77). Catalysed by molybdenum cofactor guanylyltransferase: PFAS1_03000.
* Molybdoenzyme molybdenum cofactor => Cytidylyl molybdenum cofactor. Molybdoenzyme molybdenum cofactor + CTP <=> Cytidylyl molybdenum cofactor + Diphosphate (R11582, EC 2.7.7.76). Catalysed by molybdenum cofactor cytidylyltransferase: PFAS1_03635.
* Chorismate => 4-Amino-4-deoxychorismate. Chorismate + L-Glutamine <=> 4-Amino-4-deoxychorismate + L-Glutamate (R01716, EC 2.6.1.85). Catalysed by para-aminobenzoate synthetase component I: PFAS1_20500.
* 4-Amino-4-deoxychorismate => 4-Aminobenzoate. 4-Amino-4-deoxychorismate <=> 4-Aminobenzoate + Pyruvate (R05553, EC 4.1.3.38). Catalysed by 4-amino-4-deoxychorismate lyase: PFAS1_03570.
* THF-polyglutamate <=> THF-polyglutamate. ATP + THF-polyglutamate(n) + L-Glutamate <=> ADP + Orthophosphate + THF-polyglutamate(n+1) (R04241, EC 6.3.2.17). Catalysed by dihydrofolate synthase / folylpolyglutamate synthase: PFAS1_21345.

This pathway is Folate biosynthesis - Pseudomonas frederiksbergensis.
KEGG pathway pfk00790
Class: Metabolism > Metabolism of cofactors and vitamins

[Modules complete in this genome]
* Tetrahydrofolate biosynthesis, GTP => THF (M00126)
* Molybdenum cofactor biosynthesis, GTP => molybdenum cofactor (M00880)
* PreQ1 biosynthesis, GTP => 7-Aminomethyl-7-deazaguanine (M00988)
